A KEGG organism pathway
Organism: Azotobacter chroococcum (Prokaryotes > Bacteria > other Gammaproteobacteria > Azotobacter)
Derived from the reference map by orthology, which does not show that the pathway is active here.

Reaction sequence 1
Step 1: Sulfate <=> Adenylyl sulfate. ATP + Sulfate <=> Diphosphate + Adenylyl sulfate (R00529, EC 2.7.7.4). Catalysed by bifunctional enzyme CysN/CysC: cysN (Achr_29700); sulfate adenylyltransferase subunit 2: cysD (Achr_29710).
Step 2: Adenylyl sulfate => 3'-Phosphoadenylyl sulfate. ATP + Adenylyl sulfate <=> ADP + 3'-Phosphoadenylyl sulfate (R00509, EC 2.7.1.25). Catalysed by adenylylsulfate kinase: cysC2 (Achr_830); bifunctional enzyme CysN/CysC: cysN.
Step 3: 3'-Phosphoadenylyl sulfate => Sulfite. Thioredoxin + 3'-Phosphoadenylyl sulfate <=> Thioredoxin disulfide + Sulfite + Adenosine 3',5'-bisphosphate (R02021, EC 1.8.4.8). Catalysed by phosphoadenosine phosphosulfate reductase: cysH (Achr_23390).
Step 4: Sulfite <=> Hydrogen sulfide. Hydrogen sulfide + 3 NADP+ + 3 H2O <=> Sulfite + 3 NADPH + 3 H+ (R00858, EC 1.8.1.2). Catalysed by sulfite reductase (NADPH) flavoprotein alpha-component: Achr_30210; sulfite reductase (NADPH) hemoprotein beta-component: cysI (Achr_22480); anaerobic sulfite reductase subunit B: Achr_21060.

Reaction sequence 2
Step 1: L-Serine => O-Acetyl-L-serine. L-Serine + Acetyl-CoA <=> O-Acetyl-L-serine + CoA (R00586, EC 2.3.1.30). Catalysed by serine O-acetyltransferase: nifP (Achr_1510), cysE2 (Achr_10030), cysE3 (Achr_24350).
Step 2: O-Acetyl-L-serine + Hydrogen sulfide => L-Cysteine. O-Acetyl-L-serine + Hydrogen sulfide <=> L-Cysteine + Acetate (R00897, EC 2.5.1.47). Catalysed by cysteine synthase: cysK (Achr_16500).

Reaction sequence 3 (genes listed for only part of it)
Step 1: S,S-Dimethyl-beta-propiothetin => 3-(Methylthio)propanoate. Reaction R10333. No gene is listed for this step.
Step 2: 3-(Methylthio)propanoate => 3-(Methylthio)propanoyl-CoA. ATP + 3-(Methylthio)propanoate + CoA <=> AMP + Diphosphate + 3-(Methylthio)propanoyl-CoA (R10820, EC 6.2.1.44). Catalysed by 3-(methylthio)propionyl---CoA ligase: Achr_20620.
Step 3: 3-(Methylthio)propanoyl-CoA => 3-(Methylthio)acryloyl-CoA. 3-(Methylthio)propanoyl-CoA + Acceptor <=> 3-(Methylthio)acryloyl-CoA + Reduced acceptor (R11130, EC 1.3.99.41). Catalysed by 3-(methylsulfanyl)propanoyl-CoA dehydrogenase: Achr_26400, Achr_20580, Achr_6040.
Step 4: 3-(Methylthio)acryloyl-CoA => Methanethiol + Acetaldehyde. Reaction R10936. No gene is listed for this step.

Further reactions
  3'-Phosphoadenylyl sulfate => Adenylyl sulfate. 3'-Phosphoadenylyl sulfate + H2O <=> Adenylyl sulfate + Orthophosphate (R00508, EC 3.1.3.7). Catalysed by 3'(2'), 5'-bisphosphate nucleotidase: Achr_35490.
  Sulfite <=> Hydrogen sulfide. Sulfite + 3 NADH + 3 H+ <=> Hydrogen sulfide + 3 NAD+ + 3 H2O (R10146). Catalysed by anaerobic sulfite reductase subunit B: Achr_21060.
  O-Succinyl-L-homoserine + Hydrogen sulfide => Succinate + L-Homocysteine. O-Succinyl-L-homoserine + Hydrogen sulfide <=> L-Homocysteine + Succinate (R01288, EC 2.5.1.-). Catalysed by O-succinylhomoserine sulfhydrylase: metZ (Achr_14240).
  Hydrogen sulfide => Polysulfide. n Hydrogen sulfide + n Quinone <=> Polysulfide + n Hydroquinone (R10152, EC 1.8.5.4). Catalysed by sulfide:quinone oxidoreductase: Achr_4730.
  Polysulfide => Polysulfide + Hydrogen sulfide. Hydrogen + Polysulfide(n) <=> Hydrogen sulfide + Polysulfide(n-1) (R10390, EC 1.12.98.4). Catalysed by sulfhydrogenase subunit alpha: hoxH (Achr_4370); sulfhydrogenase subunit delta: hoxY (Achr_4360).
  Thiosulfate => Sulfite. Thiosulfate + Cyanide ion <=> Sulfite + Thiocyanate (R01931, EC 2.8.1.1). Catalysed by thiosulfate/3-mercaptopyruvate sulfurtransferase: Achr_33750, Achr_16310; thiosulfate sulfurtransferase: glpE (Achr_4790), Achr_39480.
  L-Homoserine => O-Succinyl-L-homoserine. Succinyl-CoA + L-Homoserine <=> CoA + O-Succinyl-L-homoserine (R01777, EC 2.3.1.46). Catalysed by homoserine O-acetyltransferase/O-succinyltransferase: metX (Achr_38480).
  Alkanesulfonate => Sulfite. Alkanesulfonate + Reduced FMN + Oxygen <=> Aldehyde + FMN + Sulfite + H2O (R07210, EC 1.14.14.5). Catalysed by FMN reductase: ssuE (Achr_25540); alkanesulfonate monooxygenase: Achr_17180, ssuD (Achr_25520).
  Methanesulfonic acid => Sulfite. Methanesulfonic acid + Reduced FMN + Oxygen <=> FMN + Sulfite + H2O + Formaldehyde (R10206, EC 1.14.14.34, 1.14.14.5). Catalysed by FMN reductase: ssuE; alkanesulfonate monooxygenase: Achr_17180, ssuD.

Other genes on the map
  cysP (Achr_25560): Sulfate ABC transporter-binding component-CysP-like protein [K02048]
  Achr_16900: sulfate ABC transporter [K23163]
  cysT (Achr_16890): Sulfate ABC transporter, permease protein CysT [K02046]
  cysW (Achr_16880): Sulfate ABC transporter, permease protein CysW [K02047]
  cysA (Achr_16870): Sulfate/thiosulfate import ATP-binding protein CysA [K02045; EC 7.3.2.3]
  Achr_f310: ABC transporter [K15553]
  Achr_16940: ABC transporter [K15553]
  Achr_17140: ABC nitrate/sulfonate/bicarbonate family transporter [K15553]
  ssuA (Achr_25530): ABC transporter periplasmic aliphatic sulfonate-binding protein [K15553]
  Achr_17130: ABC nitrate/sulfonate/bicarbonate family transporter [K15553]
  Achr_17370: ABC transporter [K15553]
  Achr_17230: NitT/TauT family transport system substrate-binding protein [K15553]
  Achr_17330: ABC-type nitrate/sulfonate/bicarbonate transport system [K15553]
  ssuC (Achr_25510): sulfonate ABC transporter [K15554]
  Achr_17220: ABC-type nitrate/sulfonate/bicarbonate transport system [K15554]
  Achr_17350: ABC transporter [K15554]
  ssuB (Achr_25500): Aliphatic sulfonates import ATP-binding protein SsuB 1 [K15555; EC 7.6.2.14]
  Achr_17340: ABC transporter [K15555; EC 7.6.2.14]
  Achr_17210: ABC transporter ATP binding protein [K15555; EC 7.6.2.14]
  Achr_17320: Taurine catabolism dioxygenase TauD

Name of this pathway: Sulfur metabolism - Azotobacter chroococcum
KEGG pathway acx00920
Class: Metabolism > Energy metabolism

Sulfur is an essential element for life and the metabolism of organic sulfur compounds plays an important role in the global sulfur cycle. Sulfur occurs in various oxidation states ranging from +6 in sulfate to -2 in sulfide (H2S). Sulfate reduction can occur in both an energy consuming assimilatory pathway and an energy producing dissimilatory pathway. The assimilatory pathway, which is found in a wide range of organisms, produces reduced sulfur compounds for the biosynthesis of S-containing amino acids and does not lead to direct excretion of sulfide. In the dissimilatory pathway, which is restricted to obligatory anaerobic bacterial and archaeal lineages, sulfate (or sulfur) is the terminal electron acceptor of the respiratory chain producing large quantities of inorganic sulfide. Both pathways start from the activation of sulfate by reaction with ATP to form adenylyl sulfate (APS). In the assimilatory pathway APS is converted to 3'-phosphoadenylyl sulfate (PAPS) and then reduced to sulfite, and sulfite is further reduced to sulfide by the assimilatory sulfite reductase. In the dissimilatory pathway APS is directly reduced to sulfite, and sulfite is further reduced to sulfide by the dissimilatory sulfite reductase. The capacity for oxidation of sulfur is quite widespread among bacteria and archaea, comprising phototrophs and chemolithoautotrophs. The SOX (sulfur-oxidation) system is a well-known sulfur oxidation pathway and is found in both photosynthetic and non-photosynthetic sulfur-oxidizing bacteria. Green sulfur bacteria and purple sulfur bacteria carry out anoxygenic photosynthesis with reduced sulfur compounds such as sulfide and elemental sulfur, as well as thiosulfate (in some species with the SOX system), as the electron donor for photoautotrophic growth. In some chemolithoautotrophic sulfur oxidizers (such as Thiobacillus denitrificans), it has been suggested that dissimilatory sulfur reduction enzymes operate in the reverse direction, forming a sulfur oxidation pathway from sulfite to APS and then to sulfate.

Modules complete in this genome
  Cysteine biosynthesis, serine => cysteine (M00021)
  Assimilatory sulfate reduction, sulfate => H2S (M00176)
